Nutrient uptake > metal homeostasis > copper > regulation
Quercus lobata, MapMan bin assignment (PLAZA 5.0)

Identifier: 25.4.3.1
Parent bin: Nutrient uptake > metal homeostasis > copper
Child terms with annotated genes: Nutrient uptake > metal homeostasis > copper > regulation > copper homeostasis regulator (SPL7) (1); Nutrient uptake > metal homeostasis > copper > regulation > copper homeostasis co-regulator (KIN17) (4); Nutrient uptake > metal homeostasis > copper > regulation > bHLH-Ib-class iron/copper homeostasis regulator (4)

Nutrient uptake > metal homeostasis > copper > regulation > copper homeostasis regulator (SPL7) (1):
QL06p006708

Nutrient uptake > metal homeostasis > copper > regulation > copper homeostasis co-regulator (KIN17) (4):
- QL06p008449
- QL08p059869
- QL09p007395
- QL93p0214_0025

Nutrient uptake > metal homeostasis > copper > regulation > bHLH-Ib-class iron/copper homeostasis regulator (4):
- LOC115951545 (transcription factor ORG2-like)
- QL02p099184
- QL08p015482
- QL08p016010
